Fusarium venenatum A3/5

Carbohydrate-active enzymes of this genome, by CAZy family (locus or protein name [GenBank protein]).
Taxonomy ID: 56646
Lineage: cellular organisms; Eukaryota; Opisthokonta; Fungi; Dikarya; Ascomycota; saccharomyceta; Pezizomycotina; leotiomyceta; sordariomyceta; Sordariomycetes; Hypocreomycetidae; Hypocreales; Nectriaceae; Fusarium; Fusarium sambucinum species complex
Glycoside Hydrolases (GH) in 288 proteins; GlycosylTransferases (GT) in 109 proteins; Polysaccharide Lyases (PL) in 28 proteins; Carbohydrate Esterases (CE) in 36 proteins; Auxiliary Activitys (AA) in 73 proteins; Carbohydrate-Binding Modules (CBM) in 71 proteins

GH1
  FVRRES_02018 [CEI65506.1]
  FVRRES_12071 [CEI39380.1]
  FVRRES_04433 [CEI59997.1]
  FVRRES_07861 [CEI63425.1]
  FVRRES_08204 [CEI68127.1]
GH2
  FVRRES_00197 [CEI63685.1]
  FVRRES_06203 [CEI61767.1]
  FVRRES_04459 (fragment) [CEI60023.1]
  FVRRES_10429 [CEI70352.1]
  FVRRES_02846 [CEI66334.1]
  FVRRES_12650 [CEI39959.1]
  FVRRES_06264 [CEI61828.1]
  FVRRES_12417 [CEI39726.1]
  FVRRES_02707 [CEI66195.1]
  FVRRES_08146 [CEI68069.1]
  FVRRES_01016 [CEI64504.1]
  FVRRES_00089 [CEI63577.1]
GH3
  FVRRES_10550 [CEI70473.1]
  FVRRES_13634 [CEI41558.1]
  FVRRES_02052 [CEI65540.1]
  FVRRES_06360 [CEI61924.1]
  FVRRES_06388 [CEI61952.1]
  FVRRES_08354 [CEI68277.1]
  FVRRES_06607 [CEI62171.1]
  FVRRES_00221 [CEI63709.1]
  FVRRES_08190 [CEI68113.1]
  FVRRES_10486 [CEI70409.1]
  FVRRES_04994 [CEI60558.1]
  FVRRES_06427 [CEI61991.1]
  FVRRES_11301 [CEI38610.1]
  FVRRES_08318 [CEI68241.1]
  FVRRES_03072 [CEI66560.1]
  FVRRES_08200 [CEI68123.1]
  FVRRES_04397 [CEI59961.1]
  FVRRES_06061 [CEI61625.1]
  FVRRES_00082 [CEI63570.1]
  FVRRES_00973 [CEI64461.1]
  FVRRES_06881 [CEI62445.1]
  FVRRES_06564 [CEI62128.1]
  FVRRES_00312 [CEI63800.1]
  FVRRES_05231 [CEI60795.1]
GH5
  FVRRES_10585 [CEI70508.1]
  FVRRES_08143 [CEI68066.1]
  FVRRES_04829 [CEI60393.1]
  FVRRES_04165 [CEI67653.1]
  FVRRES_06945 [CEI62509.1]
  FVRRES_01957 [CEI65445.1]
  FVRRES_07648 [CEI63212.1]
  FVRRES_12454 [CEI39763.1]
  FVRRES_05246 [CEI60810.1]
  FVRRES_07406 [CEI62970.1]
  FVRRES_00698 [CEI64186.1]
  FVRRES_09954 [CEI69877.1]
  FVRRES_04109 [CEI67597.1]
  FVRRES_03134 [CEI66622.1]
  FVRRES_08041 [CEI67964.1]
GH5+CBM1
  FVRRES_10436 [CEI70359.1]
GH7
  FVRRES_04822 [CEI60386.1]
GH7+CBM1
  FVRRES_00746 [CEI64234.1]
GH10
  FVRRES_10947 [CEI70870.1]
  FVRRES_08227 [CEI68150.1]
  FVRRES_11106 [CEI38415.1]
GH10+CBM1
  FVRRES_03872 [CEI67360.1]
GH11
  FVRRES_10382 [CEI70305.1]
  FVRRES_02355 [CEI65843.1]
  FVRRES_06619 [CEI62183.1]
GH12
  FVRRES_12736 [CEI40045.1]
  FVRRES_05936 [CEI61500.1]
  FVRRES_09421 [CEI69344.1]
  FVRRES_04132 [CEI67620.1]
  FVRRES_10389 [CEI70312.1]
  FVRRES_07901 [CEI63465.1]
GH13
  FVRRES_06919 [CEI62483.1]
  FVRRES_06705 [CEI62269.1]
  FVRRES_06862 [CEI62426.1]
  FVRRES_13725 [CEI41753.1]
  FVRRES_01520 [CEI65008.1]
  FVRRES_04311 [CEI67799.1]
GH13+GH133
  FVRRES_13010 [CEI40319.1]
GH15
  FVRRES_01380 (Gla) [CEI64868.1]
GH15+CBM20
  FVRRES_10752 [CEI70675.1]
  FVRRES_09900 [CEI69823.1]
GH16
  FVRRES_05926 [CEI61490.1]
  FVRRES_09715 [CEI69638.1]
  FVRRES_11618 [CEI38927.1]
  FVRRES_11634 [CEI38943.1]
  FVRRES_11378 [CEI38687.1]
  FVRRES_03094 [CEI66582.1]
  FVRRES_08838 [CEI68761.1]
  FVRRES_12529 [CEI39838.1]
  FVRRES_06805 [CEI62369.1]
  FVRRES_08038 [CEI67961.1]
  FVRRES_13485 [CEI41238.1]
  FVRRES_12947 [CEI40256.1]
  FVRRES_07051 [CEI62615.1]
  FVRRES_06848 [CEI62412.1]
  FVRRES_05144 [CEI60708.1]
  FVRRES_00294 [CEI63782.1]
  FVRRES_10467 [CEI70390.1]
  FVRRES_00306 [CEI63794.1]
  FVRRES_02662 [CEI66150.1]
  FVRRES_13577 [CEI41435.1]
  FVRRES_12515 [CEI39824.1]
  FVRRES_09314 [CEI69237.1]
GH17
  FVRRES_08968 [CEI68891.1]
  FVRRES_01537 [CEI65025.1]
  FVRRES_12801 [CEI40110.1]
  FVRRES_05688 [CEI61252.1]
  FVRRES_06524 [CEI62088.1]
  FVRRES_13393 [CEI41041.1]
GH18
  FVRRES_10322 [CEI70245.1]
  FVRRES_06141 [CEI61705.1]
  FVRRES_01385 [CEI64873.1]
  FVRRES_09550 [CEI69473.1]
  FVRRES_06588 [CEI62152.1]
  FVRRES_02556 (fragment) [CEI66044.1]
  FVRRES_01191 [CEI64679.1]
  FVRRES_12321 [CEI39630.1]
  FVRRES_10086 [CEI70009.1]
  FVRRES_07204 [CEI62768.1]
  FVRRES_13665 (fragment) [CEI41624.1]
  FVRRES_05205 [CEI60769.1]
GH18+CBM18+GH18
  FVRRES_02753 [CEI66241.1]
GH20
  FVRRES_04283 (fragment) [CEI67771.1]
  FVRRES_10340 [CEI70263.1]
  FVRRES_01573 [CEI65061.1]
GH27
  FVRRES_02440 [CEI65928.1]
GH27+CBMnc
  FVRRES_10563 [CEI70486.1]
GH28
  FVRRES_10413 [CEI70336.1]
  FVRRES_04534 [CEI60098.1]
  FVRRES_06120 [CEI61684.1]
  FVRRES_07809 [CEI63373.1]
  FVRRES_12380 [CEI39689.1]
  FVRRES_06357 [CEI61921.1]
  FVRRES_00128 [CEI63616.1]
GH29
  FVRRES_10680 [CEI70603.1]
GH31
  FVRRES_13558 [CEI41394.1]
  FVRRES_11150 [CEI38459.1]
  FVRRES_00252 [CEI63740.1]
  FVRRES_06454 [CEI62018.1]
  FVRRES_05447 [CEI61011.1]
  FVRRES_05232 [CEI60796.1]
  FVRRES_00121 (fragment) [CEI63609.1]
  FVRRES_09554 [CEI69477.1]
  FVRRES_05812 [CEI61376.1]
GH32
  FVRRES_06225 [CEI61789.1]
  FVRRES_02448 [CEI65936.1]
  FVRRES_05014 [CEI60578.1]
  FVRRES_02735 [CEI66223.1]
GH33
  FVRRES_02150 [CEI65638.1]
GH35
  FVRRES_06288 [CEI61852.1]
  FVRRES_08205 [CEI68128.1]
  FVRRES_10447 [CEI70370.1]
  FVRRES_06930 [CEI62494.1]
GH36
  FVRRES_00060 [CEI63548.1]
  FVRRES_01085 [CEI64573.1]
  FVRRES_02143 [CEI65631.1]
GH37
  FVRRES_03292 [CEI66780.1]
  FVRRES_08612 [CEI68535.1]
GH38
  FVRRES_11572 [CEI38881.1]
GH39
  FVRRES_02095 [CEI65583.1]
  FVRRES_05719 [CEI61283.1]
GH43
  FVRRES_12002 [CEI39311.1]
  FVRRES_04164 [CEI67652.1]
  FVRRES_03131 [CEI66619.1]
  FVRRES_07730 [CEI63294.1]
  FVRRES_10919 [CEI70842.1]
  FVRRES_12880 [CEI40189.1]
  FVRRES_05903 [CEI61467.1]
  FVRRES_08199 (fragment) [CEI68122.1]
  FVRRES_05636 [CEI61200.1]
  FVRRES_04525 [CEI60089.1]
  FVRRES_06931 [CEI62495.1]
  FVRRES_05902 [CEI61466.1]
  FVRRES_05961 [CEI61525.1]
GH43+CBM35
  FVRRES_10715 [CEI70638.1]
  FVRRES_09387 [CEI69310.1]
GH43+CBM6
  FVRRES_12656 [CEI39965.1]
GH43+CBM91
  FVRRES_12475 [CEI39784.1]
  FVRRES_12657 [CEI39966.1]
  FVRRES_10370 [CEI70293.1]
  FVRRES_10952 [CEI70875.1]
  FVRRES_08201 [CEI68124.1]
  FVRRES_06611 [CEI62175.1]
GH45+CBM1
  FVRRES_03101 [CEI66589.1]
GH47
  FVRRES_06932 [CEI62496.1]
  FVRRES_00845 [CEI64333.1]
  FVRRES_03334 [CEI66822.1]
  FVRRES_08334 [CEI68257.1]
  FVRRES_09348 [CEI69271.1]
  FVRRES_00790 [CEI64278.1]
  FVRRES_09933 [CEI69856.1]
  FVRRES_06949 [CEI62513.1]
  FVRRES_02242 [CEI65730.1]
  FVRRES_00922 (fragment) [CEI64410.1]
GH51
  FVRRES_12370 [CEI39679.1]
  FVRRES_11137 [CEI38446.1]
GH53
  FVRRES_10401 [CEI70324.1]
GH54+CBM42
  FVRRES_06833 [CEI62397.1]
GH55
  FVRRES_13304 [CEI40849.1]
  FVRRES_00011 (fragment) [CEI63499.1]
  FVRRES_11317 [CEI38626.1]
  FVRRES_04506 [CEI60070.1]
GH62
  FVRRES_12463 [CEI39772.1]
GH63
  FVRRES_09049 [CEI68972.1]
GH64
  FVRRES_02811 [CEI66299.1]
  FVRRES_08837 [CEI68760.1]
GH65
  FVRRES_13661 [CEI41616.1]
GH67
  FVRRES_06625 [CEI62189.1]
GH71+CBM24+CBM24
  FVRRES_07900 [CEI63464.1]
GH72
  FVRRES_09619 [CEI69542.1]
  FVRRES_03389 [CEI66877.1]
GH72+CBM43
  FVRRES_02398 [CEI65886.1]
GH74
  FVRRES_10622 [CEI70545.1]
GH75
  FVRRES_07307 [CEI62871.1]
  FVRRES_04507 [CEI60071.1]
GH76
  FVRRES_13068 [CEI40377.1]
  FVRRES_11777 [CEI39086.1]
  FVRRES_12951 [CEI40260.1]
  FVRRES_05153 [CEI60717.1]
  FVRRES_03845 [CEI67333.1]
  FVRRES_07682 [CEI63246.1]
  FVRRES_06716 [CEI62280.1]
GH78
  FVRRES_08018 [CEI67941.1]
  FVRRES_08198 [CEI68121.1]
  FVRRES_07858 [CEI63422.1]
  FVRRES_07974 [CEI67897.1]
  FVRRES_10562 [CEI70485.1]
  FVRRES_13711 [CEI41723.1]
  FVRRES_08009 [CEI67932.1]
  FVRRES_06425 [CEI61989.1]
GH79
  FVRRES_08019 [CEI67942.1]
GH81
  FVRRES_05403 [CEI60967.1]
GH88
  FVRRES_08069 [CEI67992.1]
  FVRRES_05489 [CEI61053.1]
GH92
  FVRRES_04177 [CEI67665.1]
GH93
  FVRRES_06596 [CEI62160.1]
  FVRRES_05966 [CEI61530.1]
GH95
  FVRRES_07999 [CEI67922.1]
GH105
  FVRRES_00313 [CEI63801.1]
  FVRRES_05759 [CEI61323.1]
  FVRRES_04402 [CEI59966.1]
  FVRRES_06065 [CEI61629.1]
GH114
  FVRRES_03282 [CEI66770.1]
  FVRRES_10593 [CEI70516.1]
GH115
  FVRRES_06523 [CEI62087.1]
  FVRRES_06912 [CEI62476.1]
GH125
  FVRRES_07333 [CEI62897.1]
  FVRRES_04738 [CEI60302.1]
  FVRRES_05023 [CEI60587.1]
GH127
  FVRRES_05722 [CEI61286.1]
GH128
  FVRRES_04508 [CEI60072.1]
  FVRRES_07322 [CEI62886.1]
  FVRRES_00459 [CEI63947.1]
  FVRRES_02167 [CEI65655.1]
GH132
  FVRRES_01655 [CEI65143.1]
  FVRRES_09210 [CEI69133.1]
GH139
  FVRRES_02795 (fragment) [CEI66283.1]
GH141
  FVRRES_04121 (fragment) [CEI67609.1]
GH142+CBMnc
  FVRRES_10801 [CEI70724.1]
GH146
  FVRRES_05832 [CEI61396.1]
GH152
  FVRRES_05167 (fragment) [CEI60731.1]
GH154
  FVRRES_09852 [CEI69775.1]
  FVRRES_05487 [CEI61051.1]
  FVRRES_08070 [CEI67993.1]
GHnc
  FVRRES_04295 (fragment) [CEI67783.1]
  FVRRES_05581 [CEI61145.1]
  FVRRES_03509 [CEI66997.1]
  FVRRES_04293 (fragment) [CEI67781.1]
  FVRRES_04294 (fragment) [CEI67782.1]
  FVRRES_00443 [CEI63931.1]
  FVRRES_00438 [CEI63926.1]
GT1
  FVRRES_01988 [CEI65476.1]
  FVRRES_12717 [CEI40026.1]
  FVRRES_02174 [CEI65662.1]
  FVRRES_10289 (fragment) [CEI70212.1]
  FVRRES_13797 [CEI41903.1]
  FVRRES_08702 [CEI68625.1]
  FVRRES_10485 [CEI70408.1]
  FVRRES_10590 [CEI70513.1]
  FVRRES_01166 [CEI64654.1]
  FVRRES_08226 [CEI68149.1]
  FVRRES_10732 [CEI70655.1]
  FVRRES_07436 [CEI63000.1]
  FVRRES_05651 [CEI61215.1]
  FVRRES_03362 [CEI66850.1]
  FVRRES_06997 (fragment) [CEI62561.1]
  FVRRES_01850 [CEI65338.1]
GT2
  FVRRES_00899 [CEI64387.1]
  FVRRES_01560 [CEI65048.1]
  FVRRES_06397 [CEI61961.1]
  FVRRES_07206 (fragment) [CEI62770.1]
  FVRRES_11226 [CEI38535.1]
  FVRRES_02330 [CEI65818.1]
  FVRRES_04705 [CEI60269.1]
  FVRRES_12735 [CEI40044.1]
  FVRRES_03541 [CEI67029.1]
  FVRRES_04133 [CEI67621.1]
  FVRRES_02898 [CEI66386.1]
  FVRRES_03776 [CEI67264.1]
  FVRRES_02309 [CEI65797.1]
  FVRRES_06092 [CEI61656.1]
  FVRRES_09830 [CEI69753.1]
  FVRRES_02331 [CEI65819.1]
  FVRRES_07083 [CEI62647.1]
GT3
  FVRRES_11564 [CEI38873.1]
GT4
  FVRRES_01978 [CEI65466.1]
  FVRRES_10229 [CEI70152.1]
  FVRRES_07566 [CEI63130.1]
  FVRRES_01202 [CEI64690.1]
  FVRRES_07310 [CEI62874.1]
GT8
  FVRRES_10319 [CEI70242.1]
  FVRRES_03732 [CEI67220.1]
  FVRRES_06189 [CEI61753.1]
  FVRRES_10342 [CEI70265.1]
  FVRRES_02231 [CEI65719.1]
  FVRRES_12444 [CEI39753.1]
GT15
  FVRRES_08904 (fragment) [CEI68827.1]
  FVRRES_12185 [CEI39494.1]
  FVRRES_13054 [CEI40363.1]
  FVRRES_03161 [CEI66649.1]
GT17
  FVRRES_08614 [CEI68537.1]
GT20
  FVRRES_12779 [CEI40088.1]
  FVRRES_09242 [CEI69165.1]
  FVRRES_09636 [CEI69559.1]
GT21
  FVRRES_09533 [CEI69456.1]
GT22
  FVRRES_09019 [CEI68942.1]
  FVRRES_01518 [CEI65006.1]
  FVRRES_08670 [CEI68593.1]
  FVRRES_11671 [CEI38980.1]
GT24
  FVRRES_12796 [CEI40105.1]
GT31
  FVRRES_09327 [CEI69250.1]
  FVRRES_08453 [CEI68376.1]
GT32
  FVRRES_13327 [CEI40899.1]
  FVRRES_05573 [CEI61137.1]
  FVRRES_06821 [CEI62385.1]
  FVRRES_03125 [CEI66613.1]
GT33
  FVRRES_13088 (fragment) [CEI40397.1]
GT34
  FVRRES_07511 [CEI63075.1]
  FVRRES_11633 [CEI38942.1]
GT35
  FVRRES_13107 [CEI40425.1]
GT39
  FVRRES_00785 [CEI64273.1]
  FVRRES_01855 [CEI65343.1]
GT41
  FVRRES_02269 [CEI65757.1]
GT48
  FVRRES_12803 [CEI40112.1]
GT50
  FVRRES_13374 [CEI40999.1]
GT57
  FVRRES_02946 [CEI66434.1]
  FVRRES_08595 [CEI68518.1]
GT58
  FVRRES_13062 [CEI40371.1]
GT59
  FVRRES_13047 [CEI40356.1]
GT62
  FVRRES_03512 [CEI67000.1]
  FVRRES_11598 [CEI38907.1]
  FVRRES_07358 [CEI62922.1]
GT64
  FVRRES_10901 [CEI70824.1]
  FVRRES_07505 (fragment) [CEI63069.1]
GT66
  FVRRES_00596 [CEI64084.1]
GT69
  FVRRES_00784 [CEI64272.1]
  FVRRES_05519 [CEI61083.1]
  FVRRES_07101 [CEI62665.1]
GT71
  FVRRES_03049 [CEI66537.1]
  FVRRES_04875 [CEI60439.1]
  FVRRES_08309 [CEI68232.1]
  FVRRES_06333 [CEI61897.1]
GT76
  FVRRES_13525 [CEI41323.1]
GT90
  FVRRES_10353 [CEI70276.1]
  FVRRES_01721 [CEI65209.1]
  FVRRES_04714 [CEI60278.1]
  FVRRES_03709 [CEI67197.1]
  FVRRES_00211 [CEI63699.1]
  FVRRES_12089 [CEI39398.1]
GTnc
  FVRRES_10297 [CEI70220.1]
  FVRRES_09388 [CEI69311.1]
  FVRRES_10974 (fragment) [CEI70897.1]
  FVRRES_10468 [CEI70391.1]
  FVRRES_13384 [CEI41021.1]
  FVRRES_00538 [CEI64026.1]
  FVRRES_05755 [CEI61319.1]
  FVRRES_12514 [CEI39823.1]
  FVRRES_03353 [CEI66841.1]
  FVRRES_05143 [CEI60707.1]
  FVRRES_02542 [CEI66030.1]
PL1
  FVRRES_12501 [CEI39810.1]
  FVRRES_10571 [CEI70494.1]
  FVRRES_06934 [CEI62498.1]
  FVRRES_06038 [CEI61602.1]
  FVRRES_04214 [CEI67702.1]
  FVRRES_13483 [CEI41234.1]
  FVRRES_01942 [CEI65430.1]
  FVRRES_04281 [CEI67769.1]
  FVRRES_07534 [CEI63098.1]
  FVRRES_04454 [CEI60018.1]
  FVRRES_06476 [CEI62040.1]
PL1+CBM1
  FVRRES_10623 [CEI70546.1]
PL3
  FVRRES_04285 [CEI67773.1]
  FVRRES_08162 [CEI68085.1]
  FVRRES_02788 [CEI66276.1]
  FVRRES_06935 [CEI62499.1]
  FVRRES_06715 [CEI62279.1]
  FVRRES_05873 [CEI61437.1]
  FVRRES_10461 [CEI70384.1]
PL4
  FVRRES_01250 [CEI64738.1]
  FVRRES_09713 [CEI69636.1]
  FVRRES_10506 [CEI70429.1]
PL9
  FVRRES_06049 [CEI61613.1]
PL20
  FVRRES_04590 (fragment) [CEI60154.1]
PL26
  FVRRES_05964 [CEI61528.1]
PL42
  FVRRES_10681 [CEI70604.1]
  FVRRES_08057 [CEI67980.1]
CE1
  FVRRES_04288 (fragment) [CEI67776.1]
  FVRRES_10879 [CEI70802.1]
  FVRRES_10403 [CEI70326.1]
CE2
  FVRRES_10544 [CEI70467.1]
CE4
  FVRRES_06538 [CEI62102.1]
  FVRRES_00621 [CEI64109.1]
  FVRRES_06966 (fragment) [CEI62530.1]
  FVRRES_08659 [CEI68582.1]
  FVRRES_11125 [CEI38434.1]
CE5
  FVRRES_06244 [CEI61808.1]
  FVRRES_04305 [CEI67793.1]
  FVRRES_01894 [CEI65382.1]
  FVRRES_00991 (fragment) [CEI64479.1]
  FVRRES_05774 [CEI61338.1]
  FVRRES_07128 [CEI62692.1]
  FVRRES_02738 [CEI66226.1]
  FVRRES_12525 [CEI39834.1]
  FVRRES_07944 [CEI67867.1]
  FVRRES_00990 [CEI64478.1]
  FVRRES_03109 [CEI66597.1]
  FVRRES_06448 [CEI62012.1]
  FVRRES_04244 [CEI67732.1]
CE8
  FVRRES_06382 (fragment) [CEI61946.1]
  FVRRES_12360 [CEI39669.1]
CE8+CE8+CE8+CE8
  FVRRES_07545 [CEI63109.1]
CE9
  FVRRES_04995 [CEI60559.1]
CE12
  FVRRES_08233 [CEI68156.1]
  FVRRES_10685 [CEI70608.1]
  FVRRES_06525 [CEI62089.1]
  FVRRES_04215 [CEI67703.1]
CE16
  FVRRES_02755 [CEI66243.1]
  FVRRES_06614 [CEI62178.1]
CEnc
  FVRRES_03925 [CEI67413.1]
AA1
  FVRRES_00253 [CEI63741.1]
  FVRRES_06499 [CEI62063.1]
  FVRRES_03852 (fragment) [CEI67340.1]
  FVRRES_02721 (fragment) [CEI66209.1]
  FVRRES_13565 [CEI41409.1]
  FVRRES_13070 [CEI40379.1]
  FVRRES_02719 [CEI66207.1]
  FVRRES_04202 [CEI67690.1]
  FVRRES_12638 [CEI39947.1]
  FVRRES_09128 [CEI69051.1]
  FVRRES_10878 [CEI70801.1]
  FVRRES_02528 [CEI66016.1]
  FVRRES_06498 [CEI62062.1]
AA2
  FVRRES_02973 [CEI66461.1]
AA3
  FVRRES_13792 [CEI41892.1]
  FVRRES_06320 [CEI61884.1]
  FVRRES_05948 [CEI61512.1]
  FVRRES_06622 [CEI62186.1]
  FVRRES_05006 [CEI60570.1]
  FVRRES_06469 [CEI62033.1]
  FVRRES_00276 [CEI63764.1]
  FVRRES_06632 (fragment) [CEI62196.1]
  FVRRES_09564 [CEI69487.1]
  FVRRES_06743 [CEI62307.1]
  FVRRES_04064 (fragment) [CEI67552.1]
  FVRRES_12357 [CEI39666.1]
  FVRRES_04040 [CEI67528.1]
  FVRRES_05809 [CEI61373.1]
  FVRRES_08870 [CEI68793.1]
  FVRRES_10417 [CEI70340.1]
  FVRRES_10652 [CEI70575.1]
  FVRRES_02123 [CEI65611.1]
  FVRRES_04852 (fragment) [CEI60416.1]
AA4
  FVRRES_13698 [CEI41695.1]
AA5
  FVRRES_13734 (fragment) [CEI41770.1]
  FVRRES_10466 [CEI70389.1]
AA6
  FVRRES_01711 [CEI65199.1]
AA7
  FVRRES_10381 [CEI70304.1]
  FVRRES_07557 [CEI63121.1]
  FVRRES_05484 [CEI61048.1]
AA8
  FVRRES_02749 [CEI66237.1]
AA8+AA3
  FVRRES_06747 [CEI62311.1]
  FVRRES_08270 [CEI68193.1]
AA8+AA3+CBM1
  FVRRES_10614 [CEI70537.1]
AA9
  FVRRES_10949 [CEI70872.1]
  FVRRES_10412 [CEI70335.1]
  FVRRES_12762 [CEI40071.1]
  FVRRES_02587 [CEI66075.1]
  FVRRES_10031 [CEI69954.1]
  FVRRES_07979 [CEI67902.1]
  FVRRES_07001 [CEI62565.1]
  FVRRES_08053 [CEI67976.1]
  FVRRES_03008 [CEI66496.1]
  FVRRES_09706 [CEI69629.1]
  FVRRES_06628 [CEI62192.1]
  FVRRES_06695 [CEI62259.1]
AA9+CBM1
  FVRRES_04426 [CEI59990.1]
AA9+CBM18
  FVRRES_09822 [CEI69745.1]
AA11
  FVRRES_09679 [CEI69602.1]
  FVRRES_06858 (fragment) [CEI62422.1]
  FVRRES_00822 (fragment) [CEI64310.1]
  FVRRES_02829 (fragment) [CEI66317.1]
AA12
  FVRRES_13508 [CEI41287.1]
  FVRRES_10431 [CEI70354.1]
AA13
  FVRRES_07845 [CEI63409.1]
AA14
  FVRRES_07067 [CEI62631.1]
AA16
  FVRRES_11204 [CEI38513.1]
CBM1
  FVRRES_04421 [CEI59985.1]
  FVRRES_04266 [CEI67754.1]
CBM1+GH10
  FVRRES_10768 [CEI70691.1]
CBM1+GH5
  FVRRES_06813 [CEI62377.1]
CBM1+GH6
  FVRRES_06624 [CEI62188.1]
CBM1+PL3
  FVRRES_03415 (fragment) [CEI66903.1]
CBM18
  FVRRES_12516 (fragment) [CEI39825.1]
CBM18+CBM18+CBM18
  FVRRES_07909 [CEI63473.1]
CBM18+CBM18+CBM18+CBM18+CBM18+CBM18+CBM18+CBM18+CBM18+CBM18
  FVRRES_08023 [CEI67946.1]
CBM18+CBM18+GH18
  FVRRES_08024 [CEI67947.1]
  FVRRES_07921 (fragment) [CEI63485.1]
  FVRRES_04573 [CEI60137.1]
CBM18+CE4+CBM18
  FVRRES_07207 [CEI62771.1]
CBM18+CE4+CBM18+CBM18
  FVRRES_09416 [CEI69339.1]
  FVRRES_11227 [CEI38536.1]
CBM18+GH16
  FVRRES_03168 [CEI66656.1]
CBM18+GH18
  FVRRES_07662 [CEI63226.1]
  FVRRES_12169 [CEI39478.1]
  FVRRES_07680 [CEI63244.1]
  FVRRES_00012 [CEI63500.1]
CBM18+GH18+CBM18+CBM18
  FVRRES_12554 [CEI39863.1]
CBM21
  FVRRES_12512 [CEI39821.1]
  FVRRES_11164 [CEI38473.1]
CBM24+CBM24
  FVRRES_04273 [CEI67761.1]
CBM32+AA5
  FVRRES_00380 [CEI63868.1]
  FVRRES_10423 [CEI70346.1]
  FVRRES_06563 [CEI62127.1]
CBM48
  FVRRES_03284 [CEI66772.1]
CBM48+GH13
  FVRRES_07391 [CEI62955.1]
CBM50
  FVRRES_02648 [CEI66136.1]
  FVRRES_07920 [CEI63484.1]
  FVRRES_00032 [CEI63520.1]
  FVRRES_02628 [CEI66116.1]
  FVRRES_07791 [CEI63355.1]
  FVRRES_06547 [CEI62111.1]
  FVRRES_02292 [CEI65780.1]
CBM50+CBM18+GH18
  FVRRES_07794 [CEI63358.1]
  FVRRES_12399 [CEI39708.1]
CBM50+CBM50
  FVRRES_12168 [CEI39477.1]
CBM50+CBM50+CBM50
  FVRRES_07665 [CEI63229.1]
CBM63
  FVRRES_10954 [CEI70877.1]
  FVRRES_07104 [CEI62668.1]
  FVRRES_10301 [CEI70224.1]
CBMnc
  FVRRES_12231 [CEI39540.1]